Organism: Mycobacterium shinjukuense. Proteins placed by automatic annotation (unreviewed entries).

Sub-pathway: dUMP from dCTP
Step 1 of 1: dCTP deaminase (dUMP-forming) (EC 3.5.4.30). Genes: dcd (MSHI_31650, A0A7I7MVM5)
  dCTP + 2 H2O = dUMP + NH4(+) + diphosphate [RHEA:19205]

Sub-pathway: dUMP from dCTP (dUTP route)
Step 2 of 2: dUTP diphosphatase (EC 3.6.1.23). Genes: dut (MSHI_20510, A0A7I7MPN4)
  dUTP + H2O = dUMP + diphosphate + H(+) [RHEA:10248]

Pathway: dUMP biosynthesis (pyrimidine metabolism) in Mycobacterium shinjukuense.
